Organism: Solanum lycopersicum
Source: MapMan bin assignment (PLAZA 5.0)

Core components (9):
LOC101247223 Solyc02g077890.4 LOC101247254 LHP1 LOC101248496 Solyc10g024470.3 LOC101257975 Solyc03g114690.4 Solyc11g071250.3

Associated factors (18):
- LOC101251316 (PHD finger protein ALFIN-LIKE 1)
- LOC101248114 (PHD finger protein ALFIN-LIKE 3)
- Solyc05g032770.4
- LOC101256546 (B3 domain-containing protein Os07g0563300)
- LOC543925 (nucleic acid-binding protein)
- Solyc10g075030.3
- LOC101264075 (chromatin remodeling protein EBS)
- LOC101245071 (B3 domain-containing transcription repressor VAL1-like)
- fin1 (putative alfin-like transcription factor)
- Solyc12g096040.3
- LOC101262577 (PHD finger protein ALFIN-LIKE 2)
- LOC101253352 (chromatin remodeling protein EBS)
- LOC101247139 (chromatin remodeling protein EBS-like)
- LOC101250743 (alfin1-like PHD domain-containing protein)
- LOC101260216 (PHD finger protein ALFIN-LIKE 4)
- LOC101249220 (PHD finger protein ALFIN-LIKE 2)
- LOC101253288 (chromatin remodeling protein EBS)
- LOC101259267 (PHD finger protein ALFIN-LIKE 4)

MapMan bin: Chromatin organisation > post-translational histone modification > PRC1 bifunctional histone ubiquitination and methylation reader complex
Identifier: 12.3.6
Parent bin: Chromatin organisation > post-translational histone modification
Child terms with annotated genes: Chromatin organisation > post-translational histone modification > PRC1 bifunctional histone ubiquitination and methylation reader complex > core components (9); Chromatin organisation > post-translational histone modification > PRC1 bifunctional histone ubiquitination and methylation reader complex > associated factors (18)
